Propanoate metabolism - Mucispirillum schaedleri
KEGG pathway msch00640
Organism: Mucispirillum schaedleri (Prokaryotes > Bacteria > Deferribacterota > Mucispirillum)
The steps and any description are KEGG's general ones. This genome's genes are matched to them by orthology.
Class: Metabolism > Carbohydrate metabolism

[Propanoyl-CoA metabolism, propanoyl-CoA => succinyl-CoA (module M00741, partly present)]
1. Propanoyl-CoA => (S)-Methylmalonyl-CoA. ATP + Propanoyl-CoA + HCO3- <=> ADP + Orthophosphate + (S)-Methylmalonyl-CoA (R01859, EC 6.4.1.3). Catalysed by propionyl-CoA carboxylase beta subunit: pccB (N508_000010).
2. (S)-Methylmalonyl-CoA <=> (R)-Methylmalonyl-CoA. (R)-Methylmalonyl-CoA <=> (S)-Methylmalonyl-CoA (R02765, EC 5.1.99.1). Catalysed by methylmalonyl-CoA/ethylmalonyl-CoA epimerase: epi (N508_001752).
3. (R)-Methylmalonyl-CoA <=> Succinyl-CoA (R00833, EC 5.4.99.2). Catalysed by methylmalonyl-CoA mutase, N-terminal domain: bhbA (N508_000751); methylmalonyl-CoA mutase, C-terminal domain: scpA_2 (N508_001382).

[Further reactions]
Propanoyl-CoA <=> Propionyladenylate. Propionyladenylate + CoA <=> AMP + Propanoyl-CoA (R00926, EC 6.2.1.1). Catalysed by acetyl-CoA synthetase: acsA (N508_001710).
Propionyladenylate <=> Propanoate. ATP + Propanoate <=> Diphosphate + Propionyladenylate (R01354, EC 6.2.1.1). Catalysed by acetyl-CoA synthetase: acsA.
Propanoyl phosphate <=> Propanoyl-CoA. Propanoyl-CoA + Orthophosphate <=> Propanoyl phosphate + CoA (R00921, EC 2.3.1.8). Catalysed by phosphate acetyltransferase: pta (N508_001129).
Enzyme N6-(dihydrolipoyl)lysine => Enzyme N6-(lipoyl)lysine. Enzyme N6-(dihydrolipoyl)lysine + NAD+ <=> Enzyme N6-(lipoyl)lysine + NADH + H+ (R07618, EC 1.8.1.4). Catalysed by dihydrolipoyl dehydrogenase: pdhD (N508_000159).
Propanoate <=> Propanoyl phosphate. ATP + Propanoate <=> ADP + Propanoyl phosphate (R01353, EC 2.7.2.1). Catalysed by acetate kinase: ackA (N508_001128).
Acetyl-CoA => Malonyl-CoA. ATP + Acetyl-CoA + HCO3- <=> ADP + Orthophosphate + Malonyl-CoA (R00742, EC 6.4.1.2). Catalysed by acetyl-CoA carboxylase, biotin carboxylase subunit: cfiB (N508_000009).
Glycerone phosphate => Methylglyoxal. Glycerone phosphate <=> Methylglyoxal + Orthophosphate (R01016, EC 4.2.3.3). Catalysed by methylglyoxal synthase: mgsA (N508_002110).
